AGORA2 Serratia liquefaciens FDAARGOS 125: Beta-alanine metabolism
Organism: Serratia liquefaciens FDAARGOS 125
5 reactions and 8 genes.

1. Aminobutyraldehyde Dehydrogenase (ABUTD), EC 1.2.1.-, 1.2.1.19, 1.2.1.3
   4-Aminobutanal + H2O + NAD+ → 4-Aminobutanoate + 2 H+ + NADH  (cytosol)
   Genes: (Serratia_liquefaciens_FDAARGOS_125__.RAST.CDS.46 or Serratia_liquefaciens_FDAARGOS_125__.RAST.CDS.3359 or Serratia_liquefaciens_FDAARGOS_125__.RAST.CDS.22 or Serratia_liquefaciens_FDAARGOS_125__.RAST.CDS.31) or (Serratia_liquefaciens_FDAARGOS_125__.RAST.CDS.3751 or Serratia_liquefaciens_FDAARGOS_125__.RAST.CDS.3756)

2. 4-Aminobutyraldehyde:nad[c]+ oxidoreductase (ABUTR), EC 1.2.1.3
   4-Aminobutanal + H2O + NADP+ ⇌ 4-Aminobutanoate + 2 H+ + NADPH  (cytosol)
   Genes: Serratia_liquefaciens_FDAARGOS_125__.RAST.CDS.46 or Serratia_liquefaciens_FDAARGOS_125__.RAST.CDS.3359 or Serratia_liquefaciens_FDAARGOS_125__.RAST.CDS.22 or Serratia_liquefaciens_FDAARGOS_125__.RAST.CDS.31

3. Aspartate 1-Decarboxylase (ASP1DC), EC 4.1.1.11, 4.1.1.15
   L-aspartate + H+ → beta-alanine + CO2  (cytosol)
   Genes: Serratia_liquefaciens_FDAARGOS_125__.RAST.CDS.3323

4. B-alanine-pyruvate aminotransferase (APATr), EC 2.6.1.18
   beta-alanine + Pyruvate ⇌ L-alanine + 3-oxopropanoate  (cytosol)
   Genes: Serratia_liquefaciens_FDAARGOS_125__.RAST.CDS.1983

5. Beta-Aminopropion Aldehyde:NAD+ Oxidoreductase (BAMPPALDOX)
   beta-Aminopropion aldehyde + H2O + NAD+ → beta-alanine + 2 H+ + NADH  (cytosol)
   Genes: Serratia_liquefaciens_FDAARGOS_125__.RAST.CDS.46 or Serratia_liquefaciens_FDAARGOS_125__.RAST.CDS.22 or Serratia_liquefaciens_FDAARGOS_125__.RAST.CDS.3359 or Serratia_liquefaciens_FDAARGOS_125__.RAST.CDS.31